One subsystem of SRR22360824_bin.21 (ParkinsonLab/Chicken_microbiome), a genome-scale metabolic model of Candidatus Gallimonas gallistercoris: 15 reactions and 16 genes.

1. NAD+ phosphohydrolase, EC 3.6.1.23, 3.6.1.9, 3.6.1.19
   H2O + NAD -> 2 H+ + AMP + Nicotinamide ribonucleotide  (cytosol)
   Genes: k141_119031_3548_2910

2. FAD nucleotidohydrolase, EC 3.6.1.23, 3.6.1.9, 3.6.1.19
   H2O + FAD -> 2 H+ + AMP + FMN  (cytosol)
   Genes: k141_107871_561_1970

3. UDP-glucose glucophosphohydrolase, EC 3.6.1.23, 3.6.1.9, 3.6.1.19
   H2O + UDP-glucose -> 2 H+ + UMP + Glucose-1-phosphate  (cytosol)
   Genes: k141_3051_882_1

4. GTP diphosphohydrolase (diphosphate-forming), EC 3.6.1.23, 3.6.1.9, 3.6.1.19
   H2O + GTP -> 2 H+ + PPi + GMP  (cytosol)
   Genes: k141_137654_1_1617

5. 3'-phosphoadenylyl-sulfate sulfohydrolase, EC 3.6.1.23, 3.6.1.9, 3.6.1.19
   H2O + 3-phosphoadenylylsulfate -> 2 H+ + Adenosine 3-5-bisphosphate + Sulfate  (cytosol)
   Genes: k141_119254_16121_15462 or k141_167470_972_1667

6. Uridine triphosphate pyrophosphohydrolase, EC 3.6.1.23, 3.6.1.9, 3.6.1.19
   H2O + UTP -> 2 H+ + PPi + UMP  (cytosol)
   Genes: k141_178841_3082_1925 or k141_190338_402_1583

7. Inosine 5'-triphosphate pyrophosphohydrolase, EC 3.6.1.23, 3.6.1.9, 3.6.1.19
   H2O + ITP -> 2 H+ + PPi + IMP  (cytosol)
   Genes: k141_107871_561_1970

8. 2'-Deoxyguanosine 5'-triphosphate diphosphohydrolase, EC 3.6.1.23, 3.6.1.9, 3.6.1.19
   H2O + dGTP -> 2 H+ + PPi + dGMP  (cytosol)
   Genes: k141_107871_561_1970

9. dUTP nucleotidohydrolase, EC 3.6.1.23, 3.6.1.9, 3.6.1.19
   H2O + dUTP -> 2 H+ + PPi + dUMP  (cytosol)
   Genes: k141_122065_148_1398

10. XTP pyrophosphohydrolase, EC 3.6.1.23, 3.6.1.9, 3.6.1.19
   H2O + XTP -> 2 H+ + PPi + XMP  (cytosol)
   Genes: k141_46462_508_1332 or k141_66866_2454_1633

11. Deamino-NAD+ nucleotidohydrolase, EC 3.6.1.23, 3.6.1.9, 3.6.1.19
   H2O + Deamido-NAD -> 2 H+ + AMP + Nicotinate ribonucleotide  (cytosol)
   Genes: k141_874_2356_3501

12. Dephospho-CoA nucleotidohydrolase, EC 3.6.1.23, 3.6.1.9, 3.6.1.19
   H2O + Dephospho-CoA -> 2 H+ + AMP + Phosphopantetheine  (cytosol)

13. 2'-Deoxyinosine-5'-triphosphate pyrophosphohydrolase, EC 3.6.1.23, 3.6.1.9, 3.6.1.19
   H2O + dITP -> 2 H+ + PPi + dIMP  (cytosol)
   Genes: k141_53281_2093_1179

14. Dinucleotide nucleotidohydrolase, EC 3.6.1.23, 3.6.1.9, 3.6.1.19
   H2O + Dinucleotide -> 2 Mononucleotide  (cytosol)
   Genes: k141_119254_1_1962 or k141_21779_1550_3775

15. inosine triphosphate pyrophosphatase, EC 3.6.1.23, 3.6.1.9, 3.6.1.19
   H2O + 6-Thioinosine-5'-triphosphate -> H+ + PPi + 6-Thioinosine 5'-monophosphate  (cytosol)
   Genes: k141_192478_1613_2863

Subsystem: pyrimidine deoxyribonucleotides de novo biosynthesis II